# Biosynthesis of various plant secondary metabolites - Francisella opportunistica
KEGG pathway foo00999
Organism: Francisella opportunistica (Prokaryotes > Bacteria > other Gammaproteobacteria > Francisella)
The steps and any description are KEGG's general ones. This genome's genes are matched to them by orthology.
Class: Metabolism > Biosynthesis of other secondary metabolites

## Reactions
L-Methionine => S-Adenosyl-L-methionine. Orthophosphate + Diphosphate + S-Adenosyl-L-methionine <=> ATP + L-Methionine + H2O (R00177, EC 2.5.1.6). Catalysed by S-adenosylmethionine synthetase: CGC45_07745.
3-Dehydroshikimate => 3,5-Dehydroshikimate. 3-Dehydroshikimate + NADP+ <=> 3,5-Dehydroshikimate + NADPH + H+ (R12885, EC 1.1.1.25). Catalysed by shikimate dehydrogenase: CGC45_00230.
